One subsystem of AGORA2 Micrococcus luteus RIT324w, a genome-scale metabolic model of Micrococcus luteus RIT324w, version 2.01: 4 reactions and 4 genes.
Reactions are grouped by the subsystem they have in other AGORA2 strains.

reaction | equation | compartment | EC | gene rule | PMID
Adenine Phosphoribosyltransferase | Adenine + 5-Phospho-alpha-D-ribose 1-diphosphate => AMP + Diphosphate | cytoplasm | 2.4.2.7, 2.4.2.8 | Micrococcus_luteus_RIT324w__.RAST.CDS.1899 | -
Guanine Phosphoribosyltransferase | Guanine + 5-Phospho-alpha-D-ribose 1-diphosphate => GMP + Diphosphate | cytoplasm | 2.4.2.22, 2.4.2.7, 2.4.2.8 | Micrococcus_luteus_RIT324w__.RAST.CDS.1606 | -
Hypoxanthine Phosphoribosyltransferase (Hypoxanthine) | Hypoxanthine + 5-Phospho-alpha-D-ribose 1-diphosphate => IMP + Diphosphate | cytoplasm | 2.4.2.8 | Micrococcus_luteus_RIT324w__.RAST.CDS.1606 | -
uracil phosphoribosyltransferase | 5-Phospho-alpha-D-ribose 1-diphosphate + uracil => Diphosphate + UMP | cytoplasm | 2.4.2.9 | (Micrococcus_luteus_RIT324w__.RAST.CDS.330 or Micrococcus_luteus_RIT324w__.RAST.CDS.1476) and Micrococcus_luteus_RIT324w__.RAST.CDS.330 | -

Genes: Micrococcus_luteus_RIT324w__.RAST.CDS.1899, Micrococcus_luteus_RIT324w__.RAST.CDS.1606, Micrococcus_luteus_RIT324w__.RAST.CDS.330, Micrococcus_luteus_RIT324w__.RAST.CDS.1476

Subsystem: Nucleotide salvage pathway